Pathway: Citrate cycle (TCA cycle) - Macrotis lagotis (bilby)
KEGG pathway mlao00020
Organism: Macrotis lagotis (bilby) (Eukaryotes > Animals > Mammals > other Metatheria)
Genes are placed on KEGG's reference pathway by orthology. The organism may not use every step.
Only part of this genome's gene assignments is listed here.
Class: Metabolism > Carbohydrate metabolism

[Citrate cycle (TCA cycle, Krebs cycle) (module M00009, complete in this genome)]
1. Acetyl-CoA + Oxaloacetate <=> Citrate. Citrate + CoA <=> Acetyl-CoA + H2O + Oxaloacetate (R00351, EC 2.3.3.1). Catalysed by citrate synthase: CS (141515093), 141518358.
2. Citrate <=> Isocitrate. Citrate <=> cis-Aconitate + H2O (R01325, EC 4.2.1.3). Catalysed by aconitate hydratase: ACO1 (141502459), ACO2 (141515454). Then: Isocitrate <=> cis-Aconitate + H2O (R01900, EC 4.2.1.3). Catalysed by aconitate hydratase: ACO1, ACO2. Alternatively: Citrate <=> Isocitrate (R01324, EC 4.2.1.3). Catalysed by aconitate hydratase: ACO1, ACO2.
3. Isocitrate => 2-Oxoglutarate. Isocitrate + NADP+ <=> Oxalosuccinate + NADPH + H+ (R01899, EC 1.1.1.42). Catalysed by isocitrate dehydrogenase: IDH1 (141491005), IDH2 (141521473). Then: Oxalosuccinate <=> 2-Oxoglutarate + CO2 (R00268, EC 1.1.1.42). Catalysed by isocitrate dehydrogenase: IDH1, IDH2. Alternatively: Isocitrate + NADP+ <=> 2-Oxoglutarate + CO2 + NADPH + H+ (R00267, EC 1.1.1.42). Catalysed by isocitrate dehydrogenase: IDH1, IDH2. Alternatively: Isocitrate + NAD+ <=> 2-Oxoglutarate + CO2 + NADH + H+ (R00709, EC 1.1.1.41). Catalysed by isocitrate dehydrogenase (NAD+): IDH3G (141502672), IDH3B (141518222), IDH3A (141520731).
4. 2-Oxoglutarate + Enzyme N6-(lipoyl)lysine => [Dihydrolipoyllysine-residue succinyltransferase] S-succinyldihydrolipoyllysine. 2-Oxoglutarate + Thiamin diphosphate <=> 3-Carboxy-1-hydroxypropyl-ThPP + CO2 (R00621, EC 1.2.4.2). Catalysed by 2-oxoglutarate dehydrogenase E1 component: OGDH (141504784), OGDHL (141521037). Then: 3-Carboxy-1-hydroxypropyl-ThPP + Enzyme N6-(lipoyl)lysine <=> [Dihydrolipoyllysine-residue succinyltransferase] S-succinyldihydrolipoyllysine + Thiamin diphosphate (R03316, EC 1.2.4.2). Catalysed by 2-oxoglutarate dehydrogenase E1 component: OGDH, OGDHL. Alternatively: 2-Oxoglutarate + Enzyme N6-(lipoyl)lysine <=> [Dihydrolipoyllysine-residue succinyltransferase] S-succinyldihydrolipoyllysine + CO2 (R01700, EC 1.2.4.2). Catalysed by 2-oxoglutarate dehydrogenase E1 component: OGDH, OGDHL.
5. [Dihydrolipoyllysine-residue succinyltransferase] S-succinyldihydrolipoyllysine <=> Succinyl-CoA + Enzyme N6-(dihydrolipoyl)lysine. Succinyl-CoA + Enzyme N6-(dihydrolipoyl)lysine <=> CoA + [Dihydrolipoyllysine-residue succinyltransferase] S-succinyldihydrolipoyllysine (R02570, EC 2.3.1.61). Catalysed by 2-oxoglutarate dehydrogenase E2 component (dihydrolipoamide succinyltransferase): DLST (141522344).
6. Enzyme N6-(dihydrolipoyl)lysine <=> Enzyme N6-(lipoyl)lysine. Enzyme N6-(dihydrolipoyl)lysine + NAD+ <=> Enzyme N6-(lipoyl)lysine + NADH + H+ (R07618, EC 1.8.1.4). Catalysed by dihydrolipoyl dehydrogenase: DLD (141493062).
7. Succinyl-CoA <=> Succinate. GTP + Succinate + CoA <=> GDP + Orthophosphate + Succinyl-CoA (R00432, EC 6.2.1.4). Catalysed by succinyl-CoA synthetase alpha subunit: SUCLG1 (141495127); succinyl-CoA synthetase beta subunit: SUCLG2 (141496324), SUCLA2 (141508462). Alternatively: ITP + Succinate + CoA <=> IDP + Orthophosphate + Succinyl-CoA (R00727, EC 6.2.1.4). Catalysed by succinyl-CoA synthetase alpha subunit: SUCLG1; succinyl-CoA synthetase beta subunit: SUCLG2, SUCLA2.
8. Succinate <=> Fumarate. Quinone + Succinate <=> Hydroquinone + Fumarate (R02164, EC 1.3.5.1). Catalysed by succinate dehydrogenase (ubiquinone) flavoprotein subunit: SDHA (141501931); succinate dehydrogenase (ubiquinone) iron-sulfur subunit: SDHB (141509080); succinate dehydrogenase (ubiquinone) cytochrome b560 subunit: SDHC (141488241); succinate dehydrogenase (ubiquinone) membrane anchor subunit: SDHD (141508247).
9. Fumarate <=> (S)-Malate. (S)-Malate <=> Fumarate + H2O (R01082, EC 4.2.1.2). Catalysed by fumarate hydratase, class II: FH (141513257).
10. (S)-Malate <=> Oxaloacetate. (S)-Malate + NAD+ <=> Oxaloacetate + NADH + H+ (R00342, EC 1.1.1.37). Catalysed by malate dehydrogenase: MDH1 (141502419); malate dehydrogenase: MDH2 (141488951).

[Pyruvate oxidation, pyruvate => acetyl-CoA (module M00307, complete in this genome)]
1. Pyruvate + Thiamin diphosphate => 2-(alpha-Hydroxyethyl)thiamine diphosphate. Pyruvate + Thiamin diphosphate <=> 2-(alpha-Hydroxyethyl)thiamine diphosphate + CO2 (R00014, EC 1.2.4.1). Catalysed by pyruvate dehydrogenase E1 component subunit alpha: PDHA1 (141507023); pyruvate dehydrogenase E1 component subunit beta: PDHB (141496369).
2. 2-(alpha-Hydroxyethyl)thiamine diphosphate + Enzyme N6-(lipoyl)lysine <=> [Dihydrolipoyllysine-residue acetyltransferase] S-acetyldihydrolipoyllysine + Thiamin diphosphate (R03270, EC 1.2.4.1). Catalysed by pyruvate dehydrogenase E1 component subunit alpha: PDHA1; pyruvate dehydrogenase E1 component subunit beta: PDHB.
3. [Dihydrolipoyllysine-residue acetyltransferase] S-acetyldihydrolipoyllysine <=> Acetyl-CoA + Enzyme N6-(dihydrolipoyl)lysine. Acetyl-CoA + Enzyme N6-(dihydrolipoyl)lysine <=> CoA + [Dihydrolipoyllysine-residue acetyltransferase] S-acetyldihydrolipoyllysine (R02569, EC 2.3.1.12). Catalysed by pyruvate dehydrogenase E2 component (dihydrolipoyllysine-residue acetyltransferase): DLAT (141508244).
Alternative to steps 1-3: Pyruvate => Acetyl-CoA. Pyruvate + CoA + NAD+ <=> Acetyl-CoA + CO2 + NADH + H+ (R00209, EC 1.2.1.104). Catalysed by pyruvate dehydrogenase E1 component subunit alpha: PDHA1; pyruvate dehydrogenase E1 component subunit beta: PDHB; dihydrolipoyl dehydrogenase: DLD; pyruvate dehydrogenase E2 component (dihydrolipoyllysine-residue acetyltransferase): DLAT.
4. Enzyme N6-(dihydrolipoyl)lysine <=> Enzyme N6-(lipoyl)lysine. Reaction R07618 (DLD), as in step 6 of module M00009.

[Further reactions]
Acetyl-CoA + Oxaloacetate <=> Citrate. ATP + Citrate + CoA <=> ADP + Orthophosphate + Acetyl-CoA + Oxaloacetate (R00352, EC 2.3.3.8). Catalysed by ATP citrate (pro-S)-lyase: ACLY (141513762).
Oxaloacetate => Phosphoenolpyruvate. GTP + Oxaloacetate <=> GDP + Phosphoenolpyruvate + CO2 (R00431, EC 4.1.1.32). Catalysed by phosphoenolpyruvate carboxykinase (GTP): PCK1 (141504926), PCK2 (141521863).
Oxaloacetate => Phosphoenolpyruvate. ITP + Oxaloacetate <=> IDP + Phosphoenolpyruvate + CO2 (R00726, EC 4.1.1.32). Catalysed by phosphoenolpyruvate carboxykinase (GTP): PCK1, PCK2.
Pyruvate => Oxaloacetate. ATP + Pyruvate + HCO3- <=> ADP + Orthophosphate + Oxaloacetate (R00344, EC 6.4.1.1). Catalysed by pyruvate carboxylase: PC (141518704).

[Modules complete in this genome]
Citrate cycle, first carbon oxidation, oxaloacetate => 2-oxoglutarate (M00010)
Citrate cycle, second carbon oxidation, 2-oxoglutarate => oxaloacetate (M00011)
Gluconeogenesis, oxaloacetate => fructose-6P (M00003)
Citrate cycle (TCA cycle, Krebs cycle) (M00009)
Pyruvate oxidation, pyruvate => acetyl-CoA (M00307)
